Phospholipid metabolism in Fervidobacterium ngatamarikiense

Class: Lipid metabolism. Proteins placed by automatic annotation (unreviewed entries).

Member: acyl phosphate:glycerol-3-phosphate acyltransferase (EC 2.3.1.275). Genes: plsY (JM64_08665, A0A172T4V1), plsY (JM64_09350, A0A172T4Z0)
  an acyl phosphate + sn-glycerol 3-phosphate = a 1-acyl-sn-glycero-3-phosphate + phosphate [RHEA:34075]
Member: phosphate acyltransferase (EC 2.3.1.274). Genes: plsX (JM64_08230, A0A172T4M8)
  a fatty acyl-[ACP] + phosphate = an acyl phosphate + holo-[ACP] [RHEA:42292]
